Siroheme biosynthesis in Paracandidimonas soli

Class: Porphyrin-containing compound metabolism. Proteins placed by automatic annotation (unreviewed entries).

Sub-pathway: precorrin-2 from uroporphyrinogen III
Step 1 of 1: uroporphyrinogen-III C-methyltransferase (EC 2.1.1.107); sirohydrochlorin ferrochelatase (EC 4.99.1.4); precorrin-2 dehydrogenase (EC 1.3.1.76). Genes: cysG (EV686_105155, A0A4R3V146)
  uroporphyrinogen III + 2 S-adenosyl-L-methionine = precorrin-2 + 2 S-adenosyl-L-homocysteine + H(+) [RHEA:32459]
  siroheme + 2 H(+) = sirohydrochlorin + Fe(2+) [RHEA:24360]
  precorrin-2 + NAD(+) = sirohydrochlorin + NADH + 2 H(+) [RHEA:15613]

Sub-pathway: sirohydrochlorin from precorrin-2
Step 1 of 1: precorrin-2 dehydrogenase (EC 1.3.1.76). Genes: EV686_11180 (A0A4R3UTF5)
  precorrin-2 + NAD(+) = sirohydrochlorin + NADH + 2 H(+) [RHEA:15613]
